Solute transport > carrier-mediated transport > CPA superfamily > CPA-1 family > proton:lithium/sodium cation antiporter (SOS1)
Glycine max, MapMan bin assignment (MapMan store resource 533)

Identifier: 24.2.8.1.2
Parent bin: Solute transport > carrier-mediated transport > CPA superfamily > CPA-1 family

Genes assigned to this bin (1):
- SOS1 (Na+/H+ antiporter)
